Organism: Terriglobus roseus DSM 18391. Proteins placed by automatic annotation (unreviewed entries).

Member: acyl phosphate:glycerol-3-phosphate acyltransferase (EC 2.3.1.275). Genes: plsY (Terro_0947, I3ZDF1)
  an acyl phosphate + sn-glycerol 3-phosphate = a 1-acyl-sn-glycero-3-phosphate + phosphate [RHEA:34075]
Member: phosphate acyltransferase (EC 2.3.1.274). Genes: plsX (Terro_4074, I3ZM13)
  a fatty acyl-[ACP] + phosphate = an acyl phosphate + holo-[ACP] [RHEA:42292]

Pathway: phospholipid metabolism (lipid metabolism) in Terriglobus roseus DSM 18391.
